Organism: Dromas ardeola. Proteins placed by automatic annotation (unreviewed entries).

Member: glycine hydroxymethyltransferase (EC 2.1.2.1). Genes: Shmt1 (DROARD_R05962, A0A7K5XN17)
  (6R)-5,10-methylene-5,6,7,8-tetrahydrofolate + glycine + H2O = (6S)-5,6,7,8-tetrahydrofolate + L-serine [RHEA:15481]
Member: methylenetetrahydrofolate reductase (NADPH) (EC 1.5.1.53); methylenetetrahydrofolate reductase [NAD(P)H] (EC 1.5.1.20). Genes: Mthfr (DROARD_R00185, A0A7K5XY49)
  (6S)-5-methyl-5,6,7,8-tetrahydrofolate + NADP(+) = (6R)-5,10-methylene-5,6,7,8-tetrahydrofolate + NADPH + H(+) [RHEA:19817]
Member: methenyltetrahydrofolate cyclohydrolase (EC 3.5.4.9); formate--tetrahydrofolate ligase (EC 6.3.4.3). Genes: Mthfd1 (DROARD_R09580, A0A7K5XSB5)
  (6R)-5,10-methenyltetrahydrofolate + H2O = (6R)-10-formyltetrahydrofolate + H(+) [RHEA:23700]
  (6S)-5,6,7,8-tetrahydrofolate + formate + ATP = (6R)-10-formyltetrahydrofolate + ADP + phosphate [RHEA:20221]
Other members. Genes: Shmt2 (DROARD_R12804, A0A7K5XD35), Mthfd1l (DROARD_R12751, A0A7K5XYB7)

Pathway: tetrahydrofolate interconversion (one-carbon metabolism) in Dromas ardeola.
